Pathway: Phenylalanine, tyrosine and tryptophan biosynthesis - Capnocytophaga sputigena
KEGG pathway cspu00400
Organism: Capnocytophaga sputigena (Prokaryotes > Bacteria > Bacteroidota > Capnocytophaga)
Genes are placed on KEGG's reference pathway by orthology. The organism may not use every step.
Only part of this genome's gene assignments is listed here.
Class: Metabolism > Amino acid metabolism

[Tryptophan biosynthesis, chorismate => tryptophan (module M00023, complete in this genome)]
(1) Chorismate => Anthranilate. Chorismate + Ammonia <=> Anthranilate + Pyruvate + H2O (R00985, EC 4.1.3.27). Catalysed by anthranilate synthase component I: CGC55_12335; anthranilate synthase/phosphoribosyltransferase: trpD (CGC55_12330). Alternatively: Chorismate + L-Glutamine <=> Anthranilate + Pyruvate + L-Glutamate (R00986, EC 4.1.3.27). Catalysed by anthranilate synthase component I: CGC55_12335; anthranilate synthase/phosphoribosyltransferase: trpD.
(2) Anthranilate <=> N-(5-Phospho-D-ribosyl)anthranilate. N-(5-Phospho-D-ribosyl)anthranilate + Diphosphate <=> Anthranilate + 5-Phospho-alpha-D-ribose 1-diphosphate (R01073, EC 2.4.2.18). Catalysed by anthranilate synthase/phosphoribosyltransferase: trpD.
(3) N-(5-Phospho-D-ribosyl)anthranilate <=> 1-(2-Carboxyphenylamino)-1-deoxy-D-ribulose 5-phosphate (R03509, EC 5.3.1.24). Catalysed by phosphoribosylanthranilate isomerase: CGC55_12315.
(4) 1-(2-Carboxyphenylamino)-1-deoxy-D-ribulose 5-phosphate <=> Indoleglycerol phosphate. 1-(2-Carboxyphenylamino)-1-deoxy-D-ribulose 5-phosphate <=> Indoleglycerol phosphate + CO2 + H2O (R03508, EC 4.1.1.48). Catalysed by indole-3-glycerol phosphate synthase: CGC55_12325.
(5) Indoleglycerol phosphate <=> L-Tryptophan. L-Serine + Indoleglycerol phosphate <=> L-Tryptophan + D-Glyceraldehyde 3-phosphate + H2O (R02722, EC 4.2.1.20). Catalysed by tryptophan synthase alpha chain: CGC55_12305; tryptophan synthase beta chain: trpB (CGC55_12310).

[Shikimate pathway, phosphoenolpyruvate + erythrose-4P => chorismate (module M00022, partly present)]
(1) Phosphoenolpyruvate + D-Erythrose 4-phosphate => 2-Dehydro-3-deoxy-D-arabino-heptonate 7-phosphate. Reaction R01826.
(2) 2-Dehydro-3-deoxy-D-arabino-heptonate 7-phosphate => 3-Dehydroquinate. 2-Dehydro-3-deoxy-D-arabino-heptonate 7-phosphate <=> 3-Dehydroquinate + Orthophosphate (R03083, EC 4.2.3.4). Catalysed by 3-dehydroquinate synthase: aroB (CGC55_04815).
(3) 3-Dehydroquinate <=> 3-Dehydroshikimate. 3-Dehydroquinate <=> 3-Dehydroshikimate + H2O (R03084, EC 4.2.1.10). Catalysed by 3-dehydroquinate dehydratase II: aroQ (CGC55_02640).
(4) 3-Dehydroshikimate <=> Shikimate. Reaction R02413.
(5) Shikimate => Shikimate 3-phosphate. ATP + Shikimate <=> ADP + Shikimate 3-phosphate (R02412, EC 2.7.1.71). Catalysed by shikimate kinase: CGC55_13590.
(6) Shikimate 3-phosphate <=> 5-O-(1-Carboxyvinyl)-3-phosphoshikimate. Phosphoenolpyruvate + Shikimate 3-phosphate <=> Orthophosphate + 5-O-(1-Carboxyvinyl)-3-phosphoshikimate (R03460, EC 2.5.1.19). Catalysed by 3-phosphoshikimate 1-carboxyvinyltransferase: CGC55_05990.
(7) 5-O-(1-Carboxyvinyl)-3-phosphoshikimate => Chorismate. 5-O-(1-Carboxyvinyl)-3-phosphoshikimate <=> Chorismate + Orthophosphate (R01714, EC 4.2.3.5). Catalysed by chorismate synthase: CGC55_01770.

[Phenylalanine biosynthesis, chorismate => phenylpyruvate => phenylalanine (module M00024, partly present)]
(1) Chorismate <=> Prephenate (R01715, EC 5.4.99.5). Catalysed by chorismate mutase: CGC55_05220.
(2) Prephenate => Phenylpyruvate. Prephenate <=> Phenylpyruvate + H2O + CO2 (R01373, EC 4.2.1.51). Catalysed by prephenate dehydratase: CGC55_07105.
(3) Phenylpyruvate <=> L-Phenylalanine. L-Phenylalanine + 2-Oxoglutarate <=> Phenylpyruvate + L-Glutamate (R00694, EC 2.6.1.1). Catalysed by aspartate aminotransferase: CGC55_01430, CGC55_13320.

[Tyrosine biosynthesis, chorismate => HPP => tyrosine (module M00025, partly present)]
(1) Chorismate <=> Prephenate. Reaction R01715 (CGC55_05220), as in step 1 of module M00024.
(2) Prephenate <=> 3-(4-Hydroxyphenyl)pyruvate. Prephenate + NAD+ <=> 3-(4-Hydroxyphenyl)pyruvate + CO2 + NADH + H+ (R01728, EC 1.3.1.12). Catalysed by prephenate dehydrogenase: CGC55_11735.
(3) 3-(4-Hydroxyphenyl)pyruvate <=> L-Tyrosine. L-Tyrosine + 2-Oxoglutarate <=> 3-(4-Hydroxyphenyl)pyruvate + L-Glutamate (R00734, EC 2.6.1.1). Catalysed by aspartate aminotransferase: CGC55_01430, CGC55_13320.

[Further reactions]
L-Arogenate => L-Phenylalanine. L-Arogenate <=> L-Phenylalanine + H2O + CO2 (R00691, EC 4.2.1.51). Catalysed by prephenate dehydratase: CGC55_07105.
Indoleglycerol phosphate <=> Indole. Indoleglycerol phosphate <=> Indole + D-Glyceraldehyde 3-phosphate (R02340, EC 4.2.1.20). Catalysed by tryptophan synthase alpha chain: CGC55_12305; tryptophan synthase beta chain: trpB.
Indole => L-Tryptophan. L-Serine + Indole <=> L-Tryptophan + H2O (R00674, EC 4.2.1.20). Catalysed by tryptophan synthase alpha chain: CGC55_12305; tryptophan synthase beta chain: trpB.

[Modules complete in this genome]
Tryptophan biosynthesis, chorismate => tryptophan (M00023)
